One subsystem of AGORA2 Murimonas intestini DSM 26524, a genome-scale metabolic model of Murimonas intestini DSM 26524, version 2.01: 3 reactions and 8 genes.
Reactions are grouped by the subsystem they have in other AGORA2 strains.

1. prephenate dehydrogenase, EC 1.3.1.12
   NAD+ + Prephenate => 3-(4-hydroxyphenyl)pyruvate + CO2 + NADH  (cytoplasm)
   Genes: C7383_RS01710

2. Tyrosine Transaminase, EC 2.6.1.1, 2.6.1.5, 2.6.1.57, 2.6.1.9
   2-Oxoglutarate + L-tyrosine <=> 3-(4-hydroxyphenyl)pyruvate + L-glutamate  (cytoplasm)
   Genes: C7383_RS15585 or C7383_RS15875 or C7383_RS19915 or C7383_RS00540 or C7383_RS18165 or C7383_RS07435 or C7383_RS19915 or (unknown gene and C7383_RS19920)

3. PrephenateNADP+ oxidoreductase(decarboxylating), EC 1.3.1.13
   NADP+ + Prephenate => 3-(4-hydroxyphenyl)pyruvate + CO2 + NADPH  (cytoplasm)
   Genes: C7383_RS01710

Genes: C7383_RS01710, C7383_RS15585, C7383_RS15875, C7383_RS19915, C7383_RS00540, C7383_RS18165, C7383_RS07435, C7383_RS19920

Subsystem: Tyrosine metabolism